Pentose phosphate pathway - Paraburkholderia edwinii
KEGG pathway pew00030
Organism: Paraburkholderia edwinii (Prokaryotes > Bacteria > Betaproteobacteria > Paraburkholderia)
Derived from the reference map by orthology, which does not show that the pathway is active here.
Class: Metabolism > Carbohydrate metabolism

Pentose phosphate pathway (Pentose phosphate cycle) (module M00004, complete in this genome)
1. beta-D-Glucose 6-phosphate => D-Glucono-1,5-lactone 6-phosphate. beta-D-Glucose 6-phosphate + NADP+ <=> D-Glucono-1,5-lactone 6-phosphate + NADPH + H+ (R02736, EC 1.1.1.363, 1.1.1.49). Catalysed by glucose-6-phosphate 1-dehydrogenase: zwf (KZJ38_05375), zwf (KZJ38_18835), zwf (KZJ38_30750). Alternatively: beta-D-Glucose 6-phosphate + NAD+ <=> D-Glucono-1,5-lactone 6-phosphate + NADH + H+ (R10907, EC 1.1.1.363). Catalysed by glucose-6-phosphate 1-dehydrogenase: zwf.
2. D-Glucono-1,5-lactone 6-phosphate => 6-Phospho-D-gluconate. D-Glucono-1,5-lactone 6-phosphate + H2O <=> 6-Phospho-D-gluconate (R02035, EC 3.1.1.31). Catalysed by 6-phosphogluconolactonase: pgl (KZJ38_18840); 6-phosphogluconolactonase: KZJ38_14960.
3. 6-Phospho-D-gluconate => D-Ribulose 5-phosphate. 6-Phospho-D-gluconate + NADP+ <=> D-Ribulose 5-phosphate + CO2 + NADPH + H+ (R01528, EC 1.1.1.44). Catalysed by 6-phosphogluconate dehydrogenase: gnd (KZJ38_12395), gndA (KZJ38_35590). Alternatively: 6-Phospho-D-gluconate + NAD+ <=> D-Ribulose 5-phosphate + CO2 + NADH + H+ (R10221, EC 1.1.1.343). Catalysed by 6-phosphogluconate dehydrogenase: gnd, gndA.
4. D-Ribulose 5-phosphate <=> D-Xylulose 5-phosphate (R01529, EC 5.1.3.1). Catalysed by ribulose-phosphate 3-epimerase: rpe (KZJ38_03730).
5. From the product of step 3: D-Ribulose 5-phosphate <=> D-Ribose 5-phosphate. D-Ribose 5-phosphate <=> D-Ribulose 5-phosphate (R01056, EC 5.3.1.6). Catalysed by ribose 5-phosphate isomerase A: rpiA (KZJ38_09530); ribose 5-phosphate isomerase B: rpiB (KZJ38_35475).
6. D-Ribose 5-phosphate + D-Xylulose 5-phosphate <=> Sedoheptulose 7-phosphate + D-Glyceraldehyde 3-phosphate. Sedoheptulose 7-phosphate + D-Glyceraldehyde 3-phosphate <=> D-Ribose 5-phosphate + D-Xylulose 5-phosphate (R01641, EC 2.2.1.1). Catalysed by transketolase: tkt (KZJ38_04250), tkt (KZJ38_12400).
7. Sedoheptulose 7-phosphate + D-Glyceraldehyde 3-phosphate <=> D-Erythrose 4-phosphate + D-Fructose 6-phosphate (R08575, EC 2.2.1.2). Catalysed by transaldolase: tal (KZJ38_15030).
8. D-Erythrose 4-phosphate + D-Xylulose 5-phosphate <=> D-Fructose 6-phosphate + D-Glyceraldehyde 3-phosphate. D-Fructose 6-phosphate + D-Glyceraldehyde 3-phosphate <=> D-Erythrose 4-phosphate + D-Xylulose 5-phosphate (R01067, EC 2.2.1.1). Catalysed by transketolase: tkt.
9. D-Fructose 6-phosphate <=> alpha-D-Glucose 6-phosphate. alpha-D-Glucose 6-phosphate <=> D-Fructose 6-phosphate (R13199, EC 5.3.1.9). Catalysed by glucose-6-phosphate isomerase: pgi (KZJ38_10475).
10. alpha-D-Glucose 6-phosphate <=> beta-D-Glucose 6-phosphate (R02739, EC 5.3.1.9). Catalysed by glucose-6-phosphate isomerase: pgi.

Entner-Doudoroff pathway, glucose-6P => glyceraldehyde-3P + pyruvate (module M00008, complete in this genome)
1. beta-D-Glucose 6-phosphate => D-Glucono-1,5-lactone 6-phosphate. Reaction R02736 (zwf), as in step 1 of module M00004.
2. D-Glucono-1,5-lactone 6-phosphate => 6-Phospho-D-gluconate. Reaction R02035 (pgl, KZJ38_14960), as in step 2 of module M00004.
3. 6-Phospho-D-gluconate => 2-Dehydro-3-deoxy-6-phospho-D-gluconate. 6-Phospho-D-gluconate <=> 2-Dehydro-3-deoxy-6-phospho-D-gluconate + H2O (R02036, EC 4.2.1.12). Catalysed by phosphogluconate dehydratase: edd (KZJ38_04350).
4. 2-Dehydro-3-deoxy-6-phospho-D-gluconate <=> D-Glyceraldehyde 3-phosphate + Pyruvate (R05605, EC 4.1.2.14). Catalysed by 2-dehydro-3-deoxyphosphogluconate aldolase / (4S)-4-hydroxy-2-oxoglutarate aldolase: eda (KZJ38_04355).

Further reactions
  D-Fructose 1,6-bisphosphate <=> D-Glyceraldehyde 3-phosphate. D-Fructose 1,6-bisphosphate <=> Glycerone phosphate + D-Glyceraldehyde 3-phosphate (R01068, EC 4.1.2.13). Catalysed by fructose-bisphosphate aldolase, class I: KZJ38_35110; fructose-bisphosphate aldolase, class II: fba (KZJ38_20205).
  D-Ribose 5-phosphate <=> 5-Phospho-alpha-D-ribose 1-diphosphate. ATP + D-Ribose 5-phosphate <=> AMP + 5-Phospho-alpha-D-ribose 1-diphosphate (R01049, EC 2.7.6.1). Catalysed by ribose-phosphate pyrophosphokinase: KZJ38_21140.
  2-Dehydro-3-deoxy-D-gluconate => 2-Dehydro-3-deoxy-6-phospho-D-gluconate. ATP + 2-Dehydro-3-deoxy-D-gluconate <=> ADP + 2-Dehydro-3-deoxy-6-phospho-D-gluconate (R01541, EC 2.7.1.45). Catalysed by 2-dehydro-3-deoxygluconokinase: KZJ38_10235, KZJ38_25300.
  D-Xylulose 5-phosphate => D-Glyceraldehyde 3-phosphate. D-Xylulose 5-phosphate + Orthophosphate <=> Acetyl phosphate + D-Glyceraldehyde 3-phosphate + H2O (R01621, EC 4.1.2.9). Catalysed by xylulose-5-phosphate/fructose-6-phosphate phosphoketolase: KZJ38_17285, KZJ38_28375.
  D-Fructose 1,6-bisphosphate => D-Fructose 6-phosphate. D-Fructose 1,6-bisphosphate + H2O <=> D-Fructose 6-phosphate + Orthophosphate (R00762, EC 3.1.3.11). Catalysed by fructose-1,6-bisphosphatase I / sedoheptulose-1,7-bisphosphatase: KZJ38_25015; fructose-1,6-bisphosphatase I: KZJ38_06130.
  alpha-D-Glucose 6-phosphate <=> beta-D-Fructose 6-phosphate (R02740, EC 5.3.1.9). Catalysed by glucose-6-phosphate isomerase: pgi.
  D-Gluconic acid => 6-Phospho-D-gluconate. ATP + D-Gluconic acid <=> ADP + 6-Phospho-D-gluconate (R01737, EC 2.7.1.12). Catalysed by gluconokinase: KZJ38_04365.
  D-Gluconic acid <=> 2-Keto-D-gluconic acid. D-Gluconic acid + NADP+ <=> 2-Keto-D-gluconic acid + NADPH + H+ (R01739, EC 1.1.1.215). Catalysed by glyoxylate/hydroxypyruvate/2-ketogluconate reductase: KZJ38_06800, KZJ38_10965, KZJ38_13070.
  D-Gluconic acid => 2-Keto-D-gluconic acid. D-Gluconic acid + FAD <=> 2-Keto-D-gluconic acid + FADH2 (R01741, EC 1.1.99.3). Catalysed by gluconate 2-dehydrogenase alpha chain: KZJ38_15050; gluconate 2-dehydrogenase gamma chain: KZJ38_15055.
  D-Glucose => D-Glucono-1,5-lactone. D-Glucose + Quinone <=> D-Glucono-1,5-lactone + Hydroquinone (R00305, EC 1.1.5.9). Catalysed by glucose dehydrogenase: KZJ38_36070.
  D-Glucono-1,5-lactone => D-Gluconic acid. D-Glucono-1,5-lactone + H2O <=> D-Gluconic acid (R01519, EC 3.1.1.17). Catalysed by gluconolactonase: KZJ38_10940, KZJ38_24640, KZJ38_27060, KZJ38_27985, KZJ38_35550.
  D-Ribose <=> D-Ribose 5-phosphate. ATP + D-Ribose <=> ADP + D-Ribose 5-phosphate (R01051, EC 2.7.1.15). Catalysed by ribokinase: rbsK (KZJ38_12980), KZJ38_26595, rbsK (KZJ38_27145), rbsK (KZJ38_35090).
  alpha-D-Ribose 1-phosphate <=> D-Ribose 5-phosphate (R01057, EC 5.4.2.2). Catalysed by phosphomannomutase / phosphoglucomutase: KZJ38_15935.
  2-Deoxy-D-ribose 5-phosphate <=> D-Glyceraldehyde 3-phosphate. 2-Deoxy-D-ribose 5-phosphate <=> D-Glyceraldehyde 3-phosphate + Acetaldehyde (R01066, EC 4.1.2.4). Catalysed by deoxyribose-phosphate aldolase: deoC (KZJ38_35105).
  Deoxyribose <=> 2-Deoxy-D-ribose 5-phosphate. 2-Deoxy-D-ribose 5-phosphate + ADP <=> Deoxyribose + ATP (R02750, EC 2.7.1.15). Catalysed by ribokinase: rbsK, KZJ38_26595.
  D-Glucose => D-Glucono-1,5-lactone. D-Glucose + Ubiquinone <=> D-Glucono-1,5-lactone + Ubiquinol (R06620, EC 1.1.5.2). Catalysed by quinoprotein glucose dehydrogenase: KZJ38_28140.
  D-Ribose 1,5-bisphosphate => 5-Phospho-alpha-D-ribose 1-diphosphate. D-Ribose 1,5-bisphosphate + ATP <=> 5-Phospho-alpha-D-ribose 1-diphosphate + ADP (R06836, EC 2.7.4.23). Catalysed by ribose 1,5-bisphosphokinase: phnN (KZJ38_35340).

Modules complete in this genome
  Pentose phosphate pathway (Pentose phosphate cycle) (M00004)
  PRPP biosynthesis, ribose-5P => PRPP (M00005)
  Pentose phosphate pathway, oxidative phase, glucose-6P => ribulose-5P (M00006)
  Pentose phosphate pathway, non-oxidative phase, fructose-6P => ribose-5P (M00007)
  Entner-Doudoroff pathway, glucose-6P => glyceraldehyde-3P + pyruvate (M00008)
